Organism: Aeromonas hydrophila subsp. hydrophila ATCC 7966. Proteins placed by automatic annotation (unreviewed entries).

Member: aldose 1-epimerase (EC 5.1.3.3). Genes: galM (AHA_4106, A0KQH9)
  alpha-D-glucose = beta-D-glucose [RHEA:10264]

Pathway: hexose metabolism (carbohydrate metabolism) in Aeromonas hydrophila subsp. hydrophila ATCC 7966.
